16bestgem Desmarestia herbacea MALE: L-isoleucine biosynthesis IV
Organism: Desmarestia herbacea
3 reactions and 8 genes.

- H+ + pyruvate + 2-oxobutanoate -> (S)-2-aceto-2-hydroxybutanoate + CO2 in the cytosol. 2-aceto-2-hydroxy-butyrate synthase, encoded by (D_herbacea_M_contig982_16200_1) or (D_herbacea_M_contig1445_2624_1) or (D_herbacea_M_contig41_10448_1) or (D_herbacea_M_contig6_13242_1).
- L-isoleucine + 2-oxoglutarate <-> (3S)-3-methyl-2-oxopentanoate + L-glutamate in the cytosol. L-Isoleucine:2-oxoglutarate aminotransferase, encoded by (D_herbacea_M_contig23_6197_1) or (D_herbacea_M_contig328_8784_1) or (D_herbacea_M_contig35_9173_1).
- (R)-2,3-dihydroxy-3-methylpentanoate -> (3S)-3-methyl-2-oxopentanoate + H2O in the cytosol. 2,3-Dihydroxy-3-methylvalerate dehydratase, encoded by D_herbacea_M_contig50_11942_1.